L-lysine biosynthesis via DAP pathway in Secundilactobacillus collinoides

Class: Amino-acid biosynthesis. Proteins placed by automatic annotation (unreviewed entries).

Sub-pathway: (S)-tetrahydrodipicolinate from L-aspartate
Step 1 of 4: aspartate kinase (EC 2.7.2.4). Genes: TY91_15295 (A0A166FV89), TY91_08540 (A0A166GTH0)
  L-aspartate + ATP = 4-phospho-L-aspartate + ADP [RHEA:23776]
Step 3 of 4: 4-hydroxy-tetrahydrodipicolinate synthase (EC 4.3.3.7). Genes: dapA (TY91_15275, A0A166FV47)
  L-aspartate 4-semialdehyde + pyruvate = (2S,4S)-4-hydroxy-2,3,4,5-tetrahydrodipicolinate + H2O + H(+) [RHEA:34171]
Step 4 of 4: 4-hydroxy-tetrahydrodipicolinate reductase (EC 1.17.1.8). Genes: dapB (TY91_15270, A0A166FV35)
  (S)-2,3,4,5-tetrahydrodipicolinate + NAD(+) + H2O = (2S,4S)-4-hydroxy-2,3,4,5-tetrahydrodipicolinate + NADH + H(+) [RHEA:35323]
  (S)-2,3,4,5-tetrahydrodipicolinate + NADP(+) + H2O = (2S,4S)-4-hydroxy-2,3,4,5-tetrahydrodipicolinate + NADPH + H(+) [RHEA:35331]

Sub-pathway: LL-2,6-diaminopimelate from (S)-tetrahydrodipicolinate (acetylase route)
Step 1 of 3: tetrahydrodipicolinate N-acetyltransferase (EC 2.3.1.89). Genes: dapH (TY91_15285, A0A166FV66)
  (S)-2,3,4,5-tetrahydrodipicolinate + acetyl-CoA + H2O = L-2-acetamido-6-oxoheptanedioate + CoA [RHEA:13085]
Step 3 of 3: N-acetyldiaminopimelate deacetylase (EC 3.5.1.47). Genes: TY91_15280 (A0A166FV56)
  N-acetyl-(2S,6S)-2,6-diaminopimelate + H2O = (2S,6S)-2,6-diaminopimelate + acetate [RHEA:20405]

Sub-pathway: LL-2,6-diaminopimelate from (S)-tetrahydrodipicolinate (succinylase route)
Step 3 of 3: succinyl-diaminopimelate desuccinylase (EC 3.5.1.18). Genes: TY91_04800 (A0A166HDI7), TY91_04550 (A0A166HE42)
  N-succinyl-(2S,6S)-2,6-diaminopimelate + H2O = (2S,6S)-2,6-diaminopimelate + succinate [RHEA:22608]

Sub-pathway: DL-2,6-diaminopimelate from LL-2,6-diaminopimelate
Step 1 of 1: diaminopimelate epimerase (EC 5.1.1.7). Genes: dapF (TY91_15300, A0A161XRA9)
  (2S,6S)-2,6-diaminopimelate = meso-2,6-diaminopimelate [RHEA:15393]

Sub-pathway: L-lysine from DL-2,6-diaminopimelate
Step 1 of 1: diaminopimelate decarboxylase (EC 4.1.1.20). Genes: lysA (TY91_15290, A0A166FV73)
  meso-2,6-diaminopimelate + H(+) = L-lysine + CO2 [RHEA:15101]
